Chloroalkane and chloroalkene degradation in Bowdeniella massiliensis
Subsystem of 2932264.3 (emmamglass/ProbioticsAndWomensHealth), a genome-scale metabolic model of Bowdeniella massiliensis. It holds 9 reactions and 8 genes.
The model file names no subsystems; reactions are grouped by the subsystem or pathway that their identifiers have in BiGG, VMH, KEGG or MetaCyc, so a group may be only a fragment of its pathway.
The model names genes by KEGG entries, such as pfla:Pflav_012210. These are probably homologs, not this organism's own genes.

1. Chloroacetaldehyde:NAD+ oxidoreductase, EC 1.2.1.-, 1.2.1.3
   2-Chloroethanal + H2O + NAD <=> Chloroacetic acid + NADH + 2 H+  (cytosol)
   Genes: pfla:Pflav_012210 or sld:T261_0279

2. ethylene oxide hydrolase, EC 3.3.2.10
   1,2-Ethanediol => Ethylene oxide + H2O  (cytosol)
   Genes: tbh:Tbon_07320

3. Reduced Ferredoxin:Acetylene Oxidoreductase (Atp-Hydrolysing), EC 1.18.6.1
   Ethyne + H2O + ATP + H+ + Reducedferredoxin <=> Ethylene + ADP + Phosphate + Oxidizedferredoxin  (cytosol)
   Genes: sfu:Sfum_1019 or rrs:RoseRS_1201

4. Formaldehyde dehydrogenase, EC 1.2.1.46
   H2O + NAD + Formaldehyde <=> NADH + Formate + 2 H+  (cytosol)
   Genes: malk:MalAC0309_0109

5. cis-1,3-Dichloropropene chlorohydrolase, EC 3.8.1.5
   cis-1,3-Dichloropropene + H2O <=> H+ + Cl- + cis-3-Chloro-2-propene-1-ol  (cytosol)
   Genes: dia:Dtpsy_1592

6. 1,2-Dichloroethane halidohydrolase, EC 3.8.1.5
   Dutch liquid + H2O <=> 2-Chloroethanol + H+ + Cl-  (cytosol)
   Genes: dia:Dtpsy_1592

7. trans-1,3-Dichloropropene chlorohydrolase, EC 3.8.1.5
   trans-1,3-Dichloropropene + H2O <=> trans-3-Chloro-2-propene-1-ol + H+ + Cl-  (cytosol)
   Genes: dia:Dtpsy_1592

8. cis-3-Chloro-2-propene-1-ol:NAD+ oxidoreductase, EC 1.1.1.1
   cis-3-Chloro-2-propene-1-ol + NAD <=> NADH + H+ + cis-3-Chloroallyl aldehyde  (cytosol)
   Genes: bde:BDP_1109

9. rxn06890, EC 1.2.1.3
   cis-3-Chloroallyl aldehyde + H2O => cis-3-Chloroacrylic acid + 3 H+  (cytosol)
   Genes: pfla:Pflav_012210 or sld:T261_0279

Genes: pfla:Pflav_012210, sld:T261_0279, tbh:Tbon_07320, sfu:Sfum_1019, rrs:RoseRS_1201, bde:BDP_1109, malk:MalAC0309_0109, dia:Dtpsy_1592